S-adenosyl-L-methionine biosynthesis in Eubacterium callanderi

Class: Amino-acid biosynthesis. Proteins placed by automatic annotation (unreviewed entries).

Sub-pathway: S-adenosyl-L-methionine from L-methionine
Step 1 of 1: methionine adenosyltransferase (EC 2.5.1.6). Genes: metK (ELI_3062, E3GF22)
  L-methionine + ATP + H2O = S-adenosyl-L-methionine + phosphate + diphosphate [RHEA:21080]
